AGORA2 Escherichia coli ERR2221221: Lipopolysaccharide biosynthesis
Organism: Escherichia coli ERR2221221
30 reactions and 21 genes.

1. 3-deoxy-D-manno-octulosonic-acid 8-phosphate synthease, reversible (KDOPSr), EC 2.5.1.55
   D-Arabinose 5-phosphate + H2O + Phosphoenolpyruvate <=> 3-Deoxy-D-manno-octulosonate 8-phosphate + phosphate  (cytosol)
   Genes: ERR2221221.contigs.RAST.CDS.3495
   MetaNetX MNXR3176

2. 3-deoxy-manno-octulosonate-8-phosphatase (KDOPP), EC 3.1.3.45
   H2O + 3-Deoxy-D-manno-octulosonate 8-phosphate => 3-Deoxy-D-manno-2-octulosonate + phosphate  (cytosol)
   Genes: ERR2221221.contigs.RAST.CDS.3203
   MetaNetX MNXR3175

3. 3-deoxy-manno-octulosonate cytidylyltransferase (KDOCT2), EC 2.7.7.38
   CTP + 3-Deoxy-D-manno-2-octulosonate => CMP-3-deoxy-D-manno-octulosonate + Diphosphate  (cytosol)
   Genes: ERR2221221.contigs.RAST.CDS.1354 or ERR2221221.contigs.RAST.CDS.3462
   MetaNetX MNXR69298

4. 3-deoxy-D-manno-octulosonic acid transferase (CDOSKT), EC 2.4.99.13
   CMP-3-deoxy-D-manno-octulosonate + KDO-lipid IV(A) <=> CMP + H+ + KDO(2)-lipid IV(A)  (cytosol)
   MetaNetX MNXR3620

5. Endotoxin Synthesis (lauroyl transferase) (EDTXS1), EC 2.3.1.-
   Dodecanoyl-ACP (n-C12:0ACP) + KDO(2)-lipid IV(A) => acyl carrier protein + KDO(2)-lipid IV(A) with laurate  (cytosol)
   Genes: ERR2221221.contigs.RAST.CDS.4268 or ERR2221221.contigs.RAST.CDS.3774 or ERR2221221.contigs.RAST.CDS.4754
   MetaNetX MNXR37169

6. Endotoxin Synthesis (myristoyl transferase) (EDTXS2), EC 2.3.1.-
   KDO(2)-lipid IV(A) with laurate + Myristoyl-ACP (n-C14:0ACP) => acyl carrier protein + KDO(2)-lipid (A)  (cytosol)
   MetaNetX MNXR26675

7. heptosyltransferase I (LPS core synthesis) (HEPT1), EC 2.4.1.-
   ADP-L-glycero-D-manno-heptose + KDO(2)-lipid (A) => ADP + H+ + heptosyl-kdo2-lipidA  (cytosol)
   Genes: ERR2221221.contigs.RAST.CDS.576
   MetaNetX MNXR2941

8. heptosyltransferase II (LPS core synthesis) (HEPT2), EC 2.4.1.-
   ADP-L-glycero-D-manno-heptose + heptosyl-kdo2-lipidA => ADP + H+ + heptosyl-heptosyl-kdo2-lipidA  (cytosol)
   Genes: ERR2221221.contigs.RAST.CDS.577
   MetaNetX MNXR2942

9. LPS heptose kinase I (LPS core synthesis) (HEPK1), EC 2.7.1.166
   ATP + heptosyl-heptosyl-kdo2-lipidA => ADP + H+ + phospho-heptosyl-heptosyl-kdo2-lipidA  (cytosol)
   Genes: ERR2221221.contigs.RAST.CDS.569
   MetaNetX MNXR69227

10. heptosyltransferase III (LPS core synthesis) (HEPT3), EC 2.4.1.-
   ADP-L-glycero-D-manno-heptose + phospho-heptosyl-heptosyl-kdo2-lipidA => ADP + H+ + heptosyl-phospho-heptosyl-heptosyl-kdo2-lipidA  (cytosol)
   Genes: ERR2221221.contigs.RAST.CDS.567
   MetaNetX MNXR83108

11. LPS heptose kinase II (LPS core synthesis) (HEPK2), EC 2.7.1.167
   ATP + heptosyl-phospho-heptosyl-heptosyl-kdo2-lipidA => ADP + H+ + phospho-heptosyl-phospho-heptosyl-heptosyl-kdo2-lipidA  (cytosol)
   Genes: ERR2221221.contigs.RAST.CDS.572
   MetaNetX MNXR69228

12. 3-deoxy-D-manno-octulosonic acid transferase III (LPS core biosynthesis) (MOAT3C), EC 2.4.99.12
   CMP-3-deoxy-D-manno-octulosonate + phospho-heptosyl-phospho-heptosyl-heptosyl-kdo2-lipidA => CMP + H+ + kdo-phospho-heptosyl-phospho-heptosyl-heptosyl-kdo2-lipidA  (cytosol)
   MetaNetX MNXR69478

13. rhamnosyltransferase I (LPS core biosynthesis) (RHAT1), EC 2.4.1.-
   dTDP-L-rhamnose + kdo-phospho-heptosyl-phospho-heptosyl-heptosyl-kdo2-lipidA => dTDP + H+ + inner core oligosaccharide lipid A (E coli)  (cytosol)
   MetaNetX MNXR94267

14. glucosyltransferase I (LPS core synthesis) (GLCTR1), EC 2.4.1.-
   inner core oligosaccharide lipid A (E coli) + UDPglucose => glucosyl-inner core oligosaccharide lipid A + H+ + UDP  (cytosol)
   Genes: ERR2221221.contigs.RAST.CDS.568
   MetaNetX MNXR94192

15. galactosyltransferase I (LPS core synthesis) (GALT1), EC 2.4.1.-
   glucosyl-inner core oligosaccharide lipid A + UDPglucose => galactosyl-glucosyl-inner core oligosaccharide lipid A + H+ + UDP  (cytosol)
   MetaNetX MNXR69104

16. glucosyltransferase II (LPS core synthesis) (GLCTR2), EC 2.4.1.-
   galactosyl-glucosyl-inner core oligosaccharide lipid A + UDPglucose => glucosyl-galactosyl-glucosyl-inner core oligosaccharide lipid A + H+ + UDP  (cytosol)
   MetaNetX MNXR69158

17. glucosyltransferase III (LPS core synthesis) (GLCTR3), EC 2.4.1.-
   glucosyl-galactosyl-glucosyl-inner core oligosaccharide lipid A + UDPglucose => glucosyl-glucosyl-galactosyl-glucosyl-inner core oligosaccharide lipid A + H+ + UDP  (cytosol)
   Genes: ERR2221221.contigs.RAST.CDS.573
   MetaNetX MNXR69159

18. heptosyltransferase IV (LPS core synthesis) (HEPT4), EC 2.4.1.56
   ADP-L-glycero-D-manno-heptose + glucosyl-glucosyl-galactosyl-glucosyl-inner core oligosaccharide lipid A => ADP + core oligosaccharide lipid A + H+  (cytosol)
   MetaNetX MNXR83109

19. 3-deoxy-D-manno-octulosonic acid transferase (MOAT), EC 2.4.99.12
   CMP-3-deoxy-D-manno-octulosonate + 2,3,23-Tetrakis(beta-hydroxymyristoyl)-D-glucosaminyl-1,6-beta-D-glucosamine 1,4-bisphosphate => CMP + H+ + KDO-lipid IV(A)  (cytosol)
   MetaNetX MNXR3619

20. sedoheptulose 7-phosphate isomerase (reversible) (S7PIr), EC 5.3.1.-
   Sedoheptulose 7-phosphate <=> D-Glycero-D-manno-heptose 7-phosphate  (cytosol)
   MetaNetX MNXR19002

21. D-glycero-D-manno-heptose 7-phosphate kinase (GMHEPK), EC 2.7.1.167, 2.7.7.70
   ATP + D-Glycero-D-manno-heptose 7-phosphate => ADP + D-Glycero-D-manno-heptose 1,7-bisphosphate + H+  (cytosol)
   MetaNetX MNXR58824

22. D-glycero-D-manno-heptose 1,7-bisphosphate phosphatase (GMHEPPA), EC 3.1.3.82, 3.1.3.83
   D-Glycero-D-manno-heptose 1,7-bisphosphate + H2O => D-Glycero-D-manno-heptose 1-phosphate + phosphate  (cytosol)
   Genes: ERR2221221.contigs.RAST.CDS.1962
   MetaNetX MNXR2786

23. D-glycero-D-manno-hepose 1-phosphate adenyltransferase (GMHEPAT), EC 2.7.1.167, 2.7.7.70
   ATP + D-Glycero-D-manno-heptose 1-phosphate + H+ => ADP-D-glycero-D-manno-heptose + Diphosphate  (cytosol)
   MetaNetX MNXR74523

24. ADP-D-glycero-D-manno-heptose epimerase (AGMHE), EC 5.1.3.20
   ADP-D-glycero-D-manno-heptose => ADP-L-glycero-D-manno-heptose  (cytosol)
   Genes: ERR2221221.contigs.RAST.CDS.578
   MetaNetX MNXR74422

25. dTDP-4-dehydrorhamnose reductase, reversible (TDPDRRr), EC 1.1.1.133
   dTDP-4-dehydro-6-deoxy-L-mannose(2-) + H+ + NADPH <=> dTDP-L-rhamnose + NADP+  (cytosol)
   MetaNetX MNXR69950

26. UDP-3-O-acetylglucosamine deacetylase (UHGADA), EC 3.5.1.108
   H2O + UDP-3-O-(3-hydroxytetradecanoyl)-N-acetylglucosamine => Acetate + UDP-3-O-(3-hydroxytetradecanoyl)-D-glucosamine  (cytosol)
   Genes: ERR2221221.contigs.RAST.CDS.2069
   MetaNetX MNXR56025

27. UDP-3-O-(3-hydroxymyristoyl)glucosamine acyltransferase (U23GAAT), EC 2.3.1.191
   (R)-3-Hydroxytetradecanoyl-[acyl-carrier protein] + UDP-3-O-(3-hydroxytetradecanoyl)-D-glucosamine => acyl carrier protein + H+ + UDP-2,3-bis(3-hydroxytetradecanoyl)glucosamine  (cytosol)
   Genes: ERR2221221.contigs.RAST.CDS.1984
   MetaNetX MNXR38093

28. Lipid A disaccaride synthase (LPADSS), EC 2.4.1.182
   2,3-Bis(3-hydroxytetradecanoyl)-beta-D-glucosaminyl 1-phosphate + UDP-2,3-bis(3-hydroxytetradecanoyl)glucosamine => H+ + Lipid A Disaccharide + UDP  (cytosol)
   Genes: ERR2221221.contigs.RAST.CDS.1981
   MetaNetX MNXR55674

29. Tetraacyldisaccharide 4kinase (TDSK), EC 2.7.1.130
   ATP + Lipid A Disaccharide => ADP + H+ + 2,3,23-Tetrakis(beta-hydroxymyristoyl)-D-glucosaminyl-1,6-beta-D-glucosamine 1,4-bisphosphate  (cytosol)
   Genes: ERR2221221.contigs.RAST.CDS.1357
   MetaNetX MNXR5010

30. UDP-sugar hydrolase (USHD), EC 3.6.1.45
   H2O + UDP-2,3-bis(3-hydroxytetradecanoyl)glucosamine => 2 H+ + 2,3-Bis(3-hydroxytetradecanoyl)-beta-D-glucosaminyl 1-phosphate + UMP  (cytosol)
   Genes: ERR2221221.contigs.RAST.CDS.2816
   MetaNetX MNXR5314